A KEGG organism pathway
Organism: Luteibacter rhizovicinus DSM 16549 (Prokaryotes > Bacteria > other Gammaproteobacteria > Luteibacter)
Genes are placed on KEGG's reference pathway by orthology. The organism may not use every step.

## Reactions
Daidzin => Daidzein. Daidzin + H2O <=> Daidzein + beta-D-Glucose (R13051, EC 3.2.1.21). Catalysed by beta-glucosidase: BJI69_18140, BJI69_06535, BJI69_07865.
Genistin => Genistein. Genistin + H2O <=> Genistein + beta-D-Glucose (R13052, EC 3.2.1.21). Catalysed by beta-glucosidase: BJI69_18140, BJI69_06535, BJI69_07865.
Rutin => Isoquercitrin. Rutin + H2O <=> Isoquercitrin + beta-L-Rhamnose (R13063, EC 3.2.1.40). Catalysed by alpha-L-rhamnosidase: BJI69_09005.
Isoquercitrin => Quercetin. Isoquercitrin + H2O <=> Quercetin + beta-D-Glucose (R13065, EC 3.2.1.21). Catalysed by beta-glucosidase: BJI69_18140, BJI69_06535, BJI69_07865.
Naringin => Naringenin 7-O-beta-D-glucoside. Naringin + H2O <=> Naringenin 7-O-beta-D-glucoside + beta-L-Rhamnose (R13064, EC 3.2.1.40). Catalysed by alpha-L-rhamnosidase: BJI69_09005.
Naringenin 7-O-beta-D-glucoside => Naringenin. Naringenin 7-O-beta-D-glucoside + H2O <=> Naringenin + beta-D-Glucose (R13081, EC 3.2.1.21). Catalysed by beta-glucosidase: BJI69_18140, BJI69_06535, BJI69_07865.

This pathway is Degradation of flavonoids - Luteibacter rhizovicinus DSM 16549.
KEGG pathway lrz00946
Class: Metabolism > Biosynthesis of other secondary metabolites

Flavonoids are polyphenolic compounds with the C6-C3-C6 skeleton structure. Natural flavonoids, including their O-glycoside and C-glycoside forms, are synthesized as plant secondary metabolites and thus ubiquitously found in foods of plant origin. Because of the potential health benefits of dietary flavonoids, there has been much interest in characterizing the involvement of gut microbiome and identifying key metabolites and their interactions. For example, equol metabolized from soy products is known to have estrogenic activity.
